Propanoate metabolism - Celeribacter indicus
KEGG pathway cid00640
Organism: Celeribacter indicus (Prokaryotes > Bacteria > Alphaproteobacteria > Celeribacter)
Derived from the reference map by orthology, which does not show that the pathway is active here.
Class: Metabolism > Carbohydrate metabolism

Propanoyl-CoA metabolism, propanoyl-CoA => succinyl-CoA (module M00741, complete in this genome):
Step 1: Propanoyl-CoA => (S)-Methylmalonyl-CoA. ATP + Propanoyl-CoA + HCO3- <=> ADP + Orthophosphate + (S)-Methylmalonyl-CoA (R01859, EC 6.4.1.3). Catalysed by propionyl-CoA carboxylase alpha subunit: P73_3371; propionyl-CoA carboxylase beta subunit: P73_3377.
Step 2: (S)-Methylmalonyl-CoA <=> (R)-Methylmalonyl-CoA. (R)-Methylmalonyl-CoA <=> (S)-Methylmalonyl-CoA (R02765, EC 5.1.99.1). Catalysed by methylmalonyl-CoA/ethylmalonyl-CoA epimerase: P73_3604.
Step 3: (R)-Methylmalonyl-CoA <=> Succinyl-CoA (R00833, EC 5.4.99.2). Catalysed by methylmalonyl-CoA mutase: P73_3368.

Further reactions:
* Propenoyl-CoA <=> 3-Hydroxypropionyl-CoA. 3-Hydroxypropionyl-CoA <=> Propenoyl-CoA + H2O (R03045, EC 4.2.1.17). Catalysed by enoyl-CoA hydratase: P73_0339; 3-hydroxyacyl-CoA dehydrogenase / enoyl-CoA hydratase / 3-hydroxybutyryl-CoA epimerase: P73_0892.
* 3-Oxopropanoate => Acetyl-CoA. 3-Oxopropanoate + CoA + NAD+ <=> Acetyl-CoA + CO2 + NADH + H+ (R00705, EC 1.2.1.18, 1.2.1.27). Catalysed by malonate-semialdehyde dehydrogenase (acetylating) / methylmalonate-semialdehyde dehydrogenase: P73_1558.
* 3-Oxopropanoate => Acetyl-CoA. 3-Oxopropanoate + CoA + NADP+ <=> Acetyl-CoA + CO2 + NADPH + H+ (R00706, EC 1.2.1.18). Catalysed by malonate-semialdehyde dehydrogenase (acetylating) / methylmalonate-semialdehyde dehydrogenase: P73_1558.
* 2-Methylcitrate => (Z)-But-2-ene-1,2,3-tricarboxylate. 2-Methylcitrate <=> (Z)-But-2-ene-1,2,3-tricarboxylate + H2O (R04424, EC 4.2.1.79). Catalysed by 2-methylcitrate dehydratase: P73_1050, P73_4465.
* Propanoyl-CoA <=> Propionyladenylate. Propionyladenylate + CoA <=> AMP + Propanoyl-CoA (R00926, EC 6.2.1.1, 6.2.1.17). Catalysed by acetyl-CoA synthetase: P73_3017, P73_3897; propionyl-CoA synthetase: P73_0882.
* Propionyladenylate <=> Propanoate. ATP + Propanoate <=> Diphosphate + Propionyladenylate (R01354, EC 6.2.1.1, 6.2.1.17). Catalysed by acetyl-CoA synthetase: P73_3017, P73_3897; propionyl-CoA synthetase: P73_0882.
* Propanoate <=> Propanoyl-CoA. ATP + Propanoate + CoA <=> ADP + Orthophosphate + Propanoyl-CoA (R00920, EC 6.2.1.13). Catalysed by acetate---CoA ligase (ADP-forming): P73_2011.
* Enzyme N6-(dihydrolipoyl)lysine => Enzyme N6-(lipoyl)lysine. Enzyme N6-(dihydrolipoyl)lysine + NAD+ <=> Enzyme N6-(lipoyl)lysine + NADH + H+ (R07618, EC 1.8.1.4). Catalysed by dihydrolipoyl dehydrogenase: P73_3879, P73_1614.
* Propanoate <=> Propanoyl phosphate. ATP + Propanoate <=> ADP + Propanoyl phosphate (R01353, EC 2.7.2.1). Catalysed by acetate kinase: P73_4325.
* Propenoyl-CoA => Propanoyl-CoA. Propanoyl-CoA + NADP+ <=> Propenoyl-CoA + NADPH + H+ (R00919, EC 1.3.1.-). Catalysed by acrylyl-CoA reductase (NADPH): P73_1446.
* beta-Alanine <=> 3-Oxopropanoate. beta-Alanine + 2-Oxoglutarate <=> 3-Oxopropanoate + L-Glutamate (R00908, EC 2.6.1.19). Catalysed by 4-aminobutyrate aminotransferase: P73_1541.
* Acetyl-CoA => Malonyl-CoA. ATP + Acetyl-CoA + HCO3- <=> ADP + Orthophosphate + Malonyl-CoA (R00742, EC 6.4.1.2). Catalysed by acetyl-CoA carboxylase, biotin carboxylase subunit: P73_3032; acetyl-CoA carboxylase carboxyl transferase subunit alpha: P73_4244; acetyl-CoA carboxylase carboxyl transferase subunit beta: P73_0540; acetyl-CoA carboxylase biotin carboxyl carrier protein: P73_3031.
* (S)-Methylmalonate semialdehyde => Propanoyl-CoA. (S)-Methylmalonate semialdehyde + CoA + NAD+ <=> Propanoyl-CoA + CO2 + NADH + H+ (R00935, EC 1.2.1.27). Catalysed by malonate-semialdehyde dehydrogenase (acetylating) / methylmalonate-semialdehyde dehydrogenase: P73_1558.
* Succinate <=> Succinyl-CoA. ATP + Succinate + CoA <=> ADP + Orthophosphate + Succinyl-CoA (R00405, EC 6.2.1.5). Catalysed by succinyl-CoA synthetase alpha subunit: P73_3873; succinyl-CoA synthetase beta subunit: sucC (P73_3872).
* 2-Hydroxybutanoic acid <=> 2-Oxobutanoate. 2-Hydroxybutanoic acid + NAD+ <=> 2-Oxobutanoate + NADH + H+ (R01000, EC 1.1.1.27). Catalysed by L-lactate dehydrogenase: P73_3207.

Modules complete in this genome:
* Propanoyl-CoA metabolism, propanoyl-CoA => succinyl-CoA (M00741)
